CMP-3-deoxy-D-manno-octulosonate biosynthesis in Pandoraea horticolens

Class: Nucleotide-sugar biosynthesis. Proteins placed by automatic annotation (unreviewed entries).

Sub-pathway: CMP-3-deoxy-D-manno-octulosonate from 3-deoxy-D-manno-octulosonate and CTP
Step 1 of 1: 3-deoxy-manno-octulosonate cytidylyltransferase (EC 2.7.7.38). Genes: kdsB (PHO31112_01467, A0A5E4TJQ0)
  3-deoxy-alpha-D-manno-oct-2-ulosonate + CTP = CMP-3-deoxy-beta-D-manno-octulosonate + diphosphate [RHEA:23448]
